PGK1: predicted functional interactions
Reactome functional interaction network. Organism: Homo sapiens.

- PGK1 has a predicted functional interaction (classifier score) with ALDOA (0.96), ALDOC (0.96), ENO1 (0.94), ENO2 (0.99), ENO3 (1.00), GAPDH (0.97), GPI (0.90), HSP90AB1 (0.90), LDHA (0.92), LMNA (0.89), PCNA (0.88), PGAM1 (0.94), PGD (0.90), PGK2 (0.92), PKM (0.98), STIP1 (0.90), TAGLN2 (0.88), TPI1 (0.99).